Organism: Aquilegia oxysepala
Source: MapMan bin assignment (PLAZA 5.0)

Genes assigned to this bin (2):
- Aqoxy1G01700
- Aqoxy7G03253

MapMan bin: Protein homeostasis > ubiquitin-proteasome system > ubiquitin-fold protein conjugation > ubiquitin conjugation (ubiquitylation) > ubiquitin-ligase E3 activities > RING-domain E3 ligase activities > E3 ubiquitin ligase (DA2)
Identifier: 19.2.2.1.4.3.6
Parent bin: Protein homeostasis > ubiquitin-proteasome system > ubiquitin-fold protein conjugation > ubiquitin conjugation (ubiquitylation) > ubiquitin-ligase E3 activities > RING-domain E3 ligase activities
